# Butanoate metabolism - Sulfidibacter corallicola
KEGG pathway scor00650
Organism: Sulfidibacter corallicola (Prokaryotes > Bacteria > Acidobacteriota > Sulfidibacter)
The steps and any description are KEGG's general ones. This genome's genes are matched to them by orthology.
Class: Metabolism > Carbohydrate metabolism

## Reactions
- Acetyl-CoA <=> Acetoacetyl-CoA. 2 Acetyl-CoA <=> CoA + Acetoacetyl-CoA (R00238, EC 2.3.1.9). Catalysed by acetyl-CoA C-acetyltransferase: J3U87_32465, J3U87_24205, J3U87_00305.
- Succinate semialdehyde => Succinate. Succinate semialdehyde + NAD+ + H2O <=> Succinate + NADH + H+ (R00713, EC 1.2.1.16). Catalysed by succinate-semialdehyde dehydrogenase / glutarate-semialdehyde dehydrogenase: J3U87_03665.
- Succinate semialdehyde => Succinate. Succinate semialdehyde + NADP+ + H2O <=> Succinate + NADPH + H+ (R00714, EC 1.2.1.16, 1.2.1.79). Catalysed by succinate-semialdehyde dehydrogenase / glutarate-semialdehyde dehydrogenase: J3U87_03665.
- Succinate <=> Fumarate. Quinone + Succinate <=> Hydroquinone + Fumarate (R02164, EC 1.3.5.1). Catalysed by succinate dehydrogenase flavoprotein subunit: J3U87_19390; succinate dehydrogenase iron-sulfur subunit: J3U87_19395; succinate dehydrogenase cytochrome b subunit: J3U87_19385.
- Pyruvate => (S)-2-Acetolactate. (S)-2-Acetolactate + CO2 <=> 2 Pyruvate (R00226, EC 2.2.1.6). Catalysed by acetolactate synthase I/II/III large subunit: J3U87_07535; acetolactate synthase II small subunit: ilvM (J3U87_07540).
- Pyruvate => Acetyl-CoA. 2 Reduced ferredoxin + Acetyl-CoA + CO2 + 2 H+ <=> 2 Oxidized ferredoxin + Pyruvate + CoA (R01196, EC 1.2.7.11). Catalysed by 2-oxoglutarate/2-oxoacid ferredoxin oxidoreductase subunit alpha: J3U87_11545; 2-oxoglutarate/2-oxoacid ferredoxin oxidoreductase subunit beta: J3U87_11550.
- Butanoyl-CoA => Crotonoyl-CoA. Butanoyl-CoA + FAD <=> FADH2 + Crotonoyl-CoA (R01175, EC 1.3.8.1). Catalysed by butyryl-CoA dehydrogenase: J3U87_07985.
- Crotonoyl-CoA <=> (S)-3-Hydroxybutanoyl-CoA. (S)-3-Hydroxybutanoyl-CoA <=> Crotonoyl-CoA + H2O (R03026, EC 4.2.1.150, 4.2.1.17). Catalysed by short-chain-enoyl-CoA hydratase: J3U87_32445; 3-hydroxyacyl-CoA dehydrogenase / enoyl-CoA hydratase / 3-hydroxybutyryl-CoA epimerase: J3U87_32470.
- (S)-3-Hydroxybutanoyl-CoA <=> Acetoacetyl-CoA. (S)-3-Hydroxybutanoyl-CoA + NAD+ <=> Acetoacetyl-CoA + NADH + H+ (R01975, EC 1.1.1.35). Catalysed by 3-hydroxyacyl-CoA dehydrogenase / enoyl-CoA hydratase / 3-hydroxybutyryl-CoA epimerase: J3U87_32470; 3-hydroxyacyl-CoA dehydrogenase: J3U87_01260.
- (S)-3-Hydroxybutanoyl-CoA <=> Acetoacetyl-CoA. (S)-3-Hydroxybutanoyl-CoA + NADP+ <=> Acetoacetyl-CoA + NADPH + H+ (R01976, EC 1.1.1.157). Catalysed by 3-hydroxybutyryl-CoA dehydrogenase: J3U87_15475.
- (S)-3-Hydroxybutanoyl-CoA <=> (R)-3-Hydroxybutanoyl-CoA (R03276, EC 5.1.2.3). Catalysed by 3-hydroxyacyl-CoA dehydrogenase / enoyl-CoA hydratase / 3-hydroxybutyryl-CoA epimerase: J3U87_32470.
